A KEGG organism pathway
Organism: Dehalococcoides mccartyi BAV1 (Prokaryotes > Bacteria > Chloroflexota > Dehalococcoides)
The steps and any description are KEGG's general ones. This genome's genes are matched to them by orthology.

Reaction sequence 1 (genes listed for only part of it):
1. D-Glyceraldehyde 3-phosphate + Pyruvate <=> 1-Deoxy-D-xylulose 5-phosphate. Pyruvate + D-Glyceraldehyde 3-phosphate <=> 1-Deoxy-D-xylulose 5-phosphate + CO2 (R05636, EC 2.2.1.7). Catalysed by 1-deoxy-D-xylulose-5-phosphate synthase: DehaBAV1_0675.
2. 1-Deoxy-D-xylulose 5-phosphate => 2-C-Methyl-D-erythritol 4-phosphate. 2-C-Methyl-D-erythritol 4-phosphate + NADP+ <=> 1-Deoxy-D-xylulose 5-phosphate + NADPH + H+ (R05688, EC 1.1.1.267). Catalysed by 1-deoxy-D-xylulose-5-phosphate reductoisomerase: DehaBAV1_0353.
3. 2-C-Methyl-D-erythritol 4-phosphate => 4-(Cytidine 5'-diphospho)-2-C-methyl-D-erythritol. 2-C-Methyl-D-erythritol 4-phosphate + CTP <=> 4-(Cytidine 5'-diphospho)-2-C-methyl-D-erythritol + Diphosphate (R05633, EC 2.7.7.60). Catalysed by 2-C-methyl-D-erythritol 4-phosphate cytidylyltransferase: DehaBAV1_0053.
4. 4-(Cytidine 5'-diphospho)-2-C-methyl-D-erythritol => 2-Phospho-4-(cytidine 5'-diphospho)-2-C-methyl-D-erythritol. 4-(Cytidine 5'-diphospho)-2-C-methyl-D-erythritol + ATP <=> 2-Phospho-4-(cytidine 5'-diphospho)-2-C-methyl-D-erythritol + ADP (R05634, EC 2.7.1.148). Catalysed by 4-diphosphocytidyl-2-C-methyl-D-erythritol kinase: DehaBAV1_0384.
5. 2-Phospho-4-(cytidine 5'-diphospho)-2-C-methyl-D-erythritol => 2-C-Methyl-D-erythritol 2,4-cyclodiphosphate. 2-Phospho-4-(cytidine 5'-diphospho)-2-C-methyl-D-erythritol <=> 2-C-Methyl-D-erythritol 2,4-cyclodiphosphate + CMP (R05637, EC 4.6.1.12). Catalysed by 2-C-methyl-D-erythritol 2,4-cyclodiphosphate synthase: DehaBAV1_0054.
6. 2-C-Methyl-D-erythritol 2,4-cyclodiphosphate => 1-Hydroxy-2-methyl-2-butenyl 4-diphosphate. 2-C-Methyl-D-erythritol 2,4-cyclodiphosphate + 2 Reduced ferredoxin <=> 1-Hydroxy-2-methyl-2-butenyl 4-diphosphate + H2O + 2 Oxidized ferredoxin (R08689, EC 1.17.7.1). Catalysed by (E)-4-hydroxy-3-methylbut-2-enyl-diphosphate synthase: DehaBAV1_0351. Alternatively: 1-Hydroxy-2-methyl-2-butenyl 4-diphosphate + H2O + Oxidized flavodoxin <=> 2-C-Methyl-D-erythritol 2,4-cyclodiphosphate + Reduced flavodoxin (R10859, EC 1.17.7.3). Catalysed by (E)-4-hydroxy-3-methylbut-2-enyl-diphosphate synthase: DehaBAV1_0351.
7. 1-Hydroxy-2-methyl-2-butenyl 4-diphosphate => Isopentenyl diphosphate. 1-Hydroxy-2-methyl-2-butenyl 4-diphosphate + 2 Reduced ferredoxin + 2 H+ <=> Isopentenyl diphosphate + 2 Oxidized ferredoxin + H2O (R05884, EC 1.17.7.4). Catalysed by 4-hydroxy-3-methylbut-2-en-1-yl diphosphate reductase: DehaBAV1_1155.
8. Isopentenyl diphosphate <=> Dimethylallyl diphosphate. Reaction R01123. No gene is listed for this step.

Further reactions:
  1-Hydroxy-2-methyl-2-butenyl 4-diphosphate => Dimethylallyl diphosphate. Dimethylallyl diphosphate + 2 Oxidized ferredoxin + H2O <=> 1-Hydroxy-2-methyl-2-butenyl 4-diphosphate + 2 Reduced ferredoxin + 2 H+ (R08210, EC 1.17.7.4). Catalysed by 4-hydroxy-3-methylbut-2-en-1-yl diphosphate reductase: DehaBAV1_1155.
  trans,trans-Farnesyl diphosphate => di-trans,poly-cis-Undecaprenyl diphosphate. trans,trans-Farnesyl diphosphate + 8 Isopentenyl diphosphate <=> di-trans,poly-cis-Undecaprenyl diphosphate + 8 Diphosphate (R06447, EC 2.5.1.31). Catalysed by undecaprenyl diphosphate synthase: DehaBAV1_0355.
  trans,trans-Farnesyl diphosphate => all-trans-Octaprenyl diphosphate. trans,trans-Farnesyl diphosphate + 5 Isopentenyl diphosphate <=> all-trans-Octaprenyl diphosphate + 5 Diphosphate (R09248, EC 2.5.1.90). Catalysed by octaprenyl-diphosphate synthase: DehaBAV1_0369.

Compounds on the reference map, across all species:
Pyruvate; Acetyl-CoA; D-Glyceraldehyde 3-phosphate; Isopentenyl diphosphate; Dimethylallyl diphosphate; Acetoacetyl-CoA; Geranyl diphosphate; Geranylgeranyl diphosphate; (S)-3-Hydroxy-3-methylglutaryl-CoA; (R)-Mevalonate; trans,trans-Farnesyl diphosphate; (R)-5-Phosphomevalonate; (2E,6E)-Farnesol; (R)-5-Diphosphomevalonate; all-trans-Hexaprenyl diphosphate; cis-1,4-Polyisoprene; 2-trans,6-trans-Farnesal; all-trans-Nonaprenyl diphosphate; all-trans-Octaprenyl diphosphate; all-trans-Heptaprenyl diphosphate; all-trans-Pentaprenyl diphosphate; Protein C-terminal S-farnesyl-L-cysteine; di-trans,poly-cis-Undecaprenyl diphosphate; Protein C-terminal S-farnesyl-L-cysteine methyl ester; Phytyl diphosphate; ditrans,polycis-Polyprenyl diphosphate; Polyprenol; 2-C-Methyl-D-erythritol 4-phosphate; 4-(Cytidine 5'-diphospho)-2-C-methyl-D-erythritol; 2-Phospho-4-(cytidine 5'-diphospho)-2-C-methyl-D-erythritol; 1-Deoxy-D-xylulose 5-phosphate; 2-C-Methyl-D-erythritol 2,4-cyclodiphosphate; 1-Hydroxy-2-methyl-2-butenyl 4-diphosphate; Isoprene; 2-cis,6-trans-Farnesyl diphosphate; all-trans-Decaprenyl diphosphate; trans,octacis-Decaprenyl diphosphate; Farnesylcysteine; 2-cis,6-cis-Farnesyl diphosphate; tritrans,heptacis-Undecaprenyl diphosphate; trans,polycis-Polyprenyl diphosphate; S-Farnesyl protein; trans,trans-Farnesyl phosphate; Isopentenyl phosphate; (R)-Mevalonate 3-phosphate; (R)-Mevalonate 3,5-bisphosphate; trans-Anhydromevalonate 5-phosphate

This pathway is Terpenoid backbone biosynthesis - Dehalococcoides mccartyi BAV1.
KEGG pathway deb00900
Class: Metabolism > Metabolism of terpenoids and polyketides

Terpenoids, also known as isoprenoids, are a large class of natural products consisting of isoprene (C5) units. There are two biosynthetic pathways, the mevalonate pathway and the non-mevalonate pathway or the MEP/DOXP pathway, for the terpenoid building blocks: isopentenyl diphosphate (IPP) and dimethylallyl diphosphate (DMAPP). The action of prenyltransferases then generates higher-order building blocks: geranyl diphosphate (GPP), farsenyl diphosphate (FPP), and geranylgeranyl diphosphate (GGPP), which are the precursors of monoterpenoids (C10), sesquiterpenoids (C15), and diterpenoids (C20), respectively. Condensation of these building blocks gives rise to the precursors of sterols (C30) and carotenoids (C40). The MEP/DOXP pathway is absent in higher animals and fungi, but in green plants the MEP/DOXP and mevalonate pathways co-exist in separate cellular compartments. The MEP/DOXP pathway, operating in the plastids, is responsible for the formation of essential oil monoterpenes and linalyl acetate, some sesquiterpenes, diterpenes, and carotenoids and phytol. The mevalonate pathway, operating in the cytosol, gives rise to triterpenes, sterols, and most sesquiterpenes.

Related pathways:
  Glycolysis / Gluconeogenesis; Ubiquinone and other terpenoid-quinone biosynthesis; Cysteine and methionine metabolism; Carotenoid biosynthesis
